# Streptococcus acidominimus NCTC11291

Carbohydrate-active enzymes of this genome, by CAZy family (locus or protein name [GenBank protein]).
Taxonomy ID: 1326
Lineage: cellular organisms; Bacteria; Bacillati; Bacillota; Bacilli; Lactobacillales; Streptococcaceae; Streptococcus
Glycoside Hydrolases (GH) in 28 proteins; GlycosylTransferases (GT) in 23 proteins; Carbohydrate Esterases (CE) in 2 proteins; Carbohydrate-Binding Modules (CBM) in 8 proteins

GH1 (5): SAMEA4504048_01408 (Lacg_1) [SNV41809.1]; SAMEA4504048_00736 (BglC) (fragment) [SNV37869.1]; SAMEA4504048_00945 (ArB) [SNV39237.1]; SAMEA4504048_00916 (BglA) [SNV39064.1]; SAMEA4504048_02055 (Lacg_2) [SNV45670.1]
GH2 (1): SAMEA4504048_01694 (UidA) [SNV43434.1]
GH3 (1): SAMEA4504048_01684 (Nag3) [SNV43362.1]
GH4 (3): SAMEA4504048_00730 (Chbf_3) (fragment) [SNV37827.1]; SAMEA4504048_00726 (Chbf_1) (fragment) [SNV37794.1]; SAMEA4504048_00727 (Chbf_2) (fragment) [SNV37803.1]
GH13 (3): SAMEA4504048_00133 (TreA) [SNV32264.1]; SAMEA4504048_00756 (AmyS) [SNV38154.1]; SAMEA4504048_02132 (DexB) [SNV46106.1]
GH23 (1): SAMEA4504048_01200 [SNV40599.1]
GH25 (1): SAMEA4504048_01715 [SNV43570.1]
GH32 (1): SAMEA4504048_00405 (ScrB) [SNV34836.1]
GH35 (1): SAMEA4504048_02157 (BgA) [SNV46249.1]
GH73 (2): SAMEA4504048_00891 [SNV38940.1]; SAMEA4504048_00203 (LytG) [SNV32852.1]
GH77 (1): SAMEA4504048_01113 (MalQ) [SNV40178.1]
GH79 (1): SAMEA4504048_01686 [SNV43376.1]
GH101+CBM32 (1): SAMEA4504048_00232 [SNV33305.1]
GH170 (1): SAMEA4504048_00937 [SNV39193.1]
GHnc (2): SAMEA4504048_02462 (IsaA) [SNV48082.1]; SAMEA4504048_02190 [SNV46473.1]
GT2 (4): SAMEA4504048_01338 (Cps16L) [SNV41402.1]; SAMEA4504048_00855 (SpsA) [SNV38792.1]; SAMEA4504048_00860 (PgaC) [SNV38811.1]; SAMEA4504048_00851 (YfdH) [SNV38772.1]
GT4 (6): SAMEA4504048_00758 (PimB) [SNV38172.1]; SAMEA4504048_01339 (WefM) [SNV41410.1]; SAMEA4504048_01502 (TagE) [SNV42288.1]; SAMEA4504048_00757 [SNV38164.1]; SAMEA4504048_00416 [SNV34924.1]; SAMEA4504048_00854 (RgpA) [SNV38787.1]
GT5 (1): SAMEA4504048_01634 (GlgA) [SNV43059.1]
GT8 (2): SAMEA4504048_01554 (GspA) (fragment) [SNV42564.1]; SAMEA4504048_01501 [SNV42284.1]
GT26 (1): SAMEA4504048_01341 (TagA) [SNV41425.1]
GT28 (1): SAMEA4504048_01836 (MurG) [SNV44319.1]
GT35 (1): SAMEA4504048_01114 (MalP) [SNV40184.1]
GT51 (3): SAMEA4504048_01939 (Pona_1) [SNV44897.1]; SAMEA4504048_02151 (Pbp2A) [SNV46214.1]; SAMEA4504048_02238 (Pona_2) [SNV46860.1]
GT101 (1): SAMEA4504048_01336 [SNV41388.1]
GT119 (2): SAMEA4504048_01707 (FtsW) [SNV43518.1]; SAMEA4504048_00830 (RodA) [SNV38655.1]
GTnc (1): SAMEA4504048_00859 [SNV38806.1]
CE4 (1): SAMEA4504048_00801 (DeadD) [SNV38445.1]
CE9 (1): SAMEA4504048_00431 (NagA) [SNV35039.1]
CBM32+GH36 (1): SAMEA4504048_01352 (NagJ) [SNV41515.1]
CBM41+CBM48+GH13 (1): SAMEA4504048_01638 (AmyX) [SNV43084.1]
CBM48+GH13 (1): SAMEA4504048_01637 (GlgB) [SNV43076.1]
CBM50 (3): SAMEA4504048_02463 (CwlS) [SNV48086.1]; SAMEA4504048_00667 [SNV37257.1]; SAMEA4504048_00058 [SNV31734.1]